Receptor: LY9
Organism: Canis lupus familiaris

Ligands in cell-cell communication lists:
1. LY9: listed by ConnectomeDB2025; inferred from the human pair; PMID 15905546